A pathway in Pan troglodytes.

Interactions (the order is not curated; it follows the arrows of the diagram):
1. CSF2RB leads to TEC1 {P} (dashed line)
2. CSF2RB leads to SRC {P} (dashed line)
3. TEC1 {P} leads to VAV1 {P}
4. VAV1 {P} leads to PIK3R1 (dashed line)
5. SRC {P} leads to STAT3
6. STAT3 leads to STAT3 (dashed line)
7. IL3RA leads to JAK2 {P}
8. IL3RA leads to JAK1 {P}
9. JAK2 {P} leads to JAK1 {P}
10. JAK2 {P} leads to STAT5A {P}
11. JAK2 {P} leads to STAT5B {P}
12. STAT5A {P} leads to STAT5A {P} (dashed line)
13. STAT5B {P} leads to STAT5B {P} (dashed line)
14. LYN {P} leads to CSF2RB
15. CRKL leads to RAPGEF1
16. CRKL leads to CBL
17. CBL leads to PIK3R1
18. PTPN6 leads to CSF2RB
19. PIK3R2 leads to AKT1 {P} (dashed line)
20. AKT1 {P} leads to BCL2L1 (dashed line)
21. AKT1 {P} leads to BCL2 (dashed line)
22. AKT1 {P} leads to BAD {P}
23. BCL2L1 leads to BAD {P}
24. BAD {P} leads to YWHAQ
25. PIK3CD leads to PRKACA {P} (dashed line)
26. PRKACA {P} leads to BCL2
27. MAPK8 {P} leads to BAD {P}
28. MAPK3 {P} leads to MAPK1 (dashed line)
29. MAPK3 {P} leads to JUN (dashed line)
30. MAPK3 {P} leads to FOS (dashed line)
31. FYN {P} leads to CBL
32. SHC1 leads to INPP5D + CRKL
33. SHC1 leads to GRB2
34. SHC1 leads to GAB2 {P}
35. GRB2 leads to SOS1
36. GRB2 leads to GAB2 {P} + PTPN11 (LOC104001066) {P}
37. SOS1 leads to PTPN11 (LOC104001066) {P}
38. SOS1 leads to HRAS {GTP} (dashed line)
39. PTPN11 (LOC104001066) {P} leads to GAB2 {P}
40. PTPN11 (LOC104001066) {P} leads to STAT5A {P}
41. GAB2 {P} leads to PIK3R1
42. HRAS {GTP} leads to RAF1 {P} (dashed line)
43. RAF1 {P} leads to MAP2K1 {P}
44. MAP2K1 {P} leads to MAPK1 {P} (dashed line)

Also drawn, without a connecting line: BCL2; CD69; CCR3; IL5RA; IL3RA; CD86; FOS; ENPP3; CXCL8; TGFB1

Genes and proteins (49): IL3RA, IL5RA, ENPP3, VAV1, BCL2, CD69, CCR3, MAPK1, LYN, TGFB1, CXCL8, SYK, FYN, CD86, HCK, MAPK8, FOS, YWHAB, GRB2, PRKACA, INPP5D, BAD, PIK3R2, STAT5B, BCL2L1, SOS1, CSF2RB, STAT5A, MAP2K1, YWHAQ, SRC, AKT1, PTPN6, CRKL, CBL, HRAS, JAK2, MAPK3, RAF1, JAK1, GAB2, PIK3R1, SHC1, RAPGEF1, STAT3, LOC104001066, PIK3CD, JUN, IL3

Pathway name: IL3 signaling
Pan troglodytes pathway, WikiPathways WP286
This pathway was inferred from Homo sapiens pathway WP286.gpml (WP286_r142061) with a 96.0% conversion rate.
Classified as: interleukin-3 signaling pathway; Interleukin mediated signaling pathway

Interleukin 3 (IL-3) is a potent growth factor belonging to the super family of cytokines. IL-3 is a 20- 32kDa glycoprotein involved in the process of hematopoiesis. It is involved in the proliferation and differentiation of pleuripotent hematopoietic stem cells, progenitor cells and their mature progeny. IL-3 is a growth factor for B lymphocytes. It also activates monocytes and augments survival and propagation of mast cells, eosinophils and stromal cells. IL-3 is secreted predominantly by activated T lymphocytes in response to immunological stimuli and to a lesser extent by mast cells and eosinophils. IL-3 exerts influence on different biological activities, primarily hematopoiesis by associating with the IL-3 receptor. This receptor is a heterodimeric complex and consists of an alpha chain- IL3RA and a beta chain CSF2RB, shared with the receptors for granulocyte macrophage colony stimulating factor and Interleukin-5. When IL-3 binds to CSF2RB receptor, adapter proteins like SHC1, GRB2 and SOS1 are recruited to activate HRAS. HRAS stimulates RAF1 which further activates MAP2K1 and finally MAPK1 and MAPK3. The signals generated through this pathway are then transmitted to the nucleus leading to the activation of various transcription factors such as JUN and FOS which are involved in the regulation of cell growth and differentiation. IL-3 mediated activation of HRAS also inhibits apoptosis through phosphatidyl inositol 3 kinase/ AKT pathway. The activation of AKT1 in response to IL-3 stimulation leads to the phosphorylation of the apoptotic regulator, BCL2-associated agonist of cell death (BAD), its binding to 14-3-3 and sequestration into the cytoplasm. IL-3 stimulation activates Janus kinase 2 (JAK2) by its phosphorylation. JAK2 in turn phosphorylates signal transducer and activator of transcription 5A and 5B. These translocate to the nucleus, serving the purpose of transcription factor for early genes as well as a feedback inhibitor of the JAK-STAT pathway. IL-3, in addition, is known to activate various tyrosine kinases such as LYN, FYN, SRC, SYK, TEC1 and HCK. The interactions and intersections between canonical and noncanonical IL-3 signaling systems are depicted in the pathway map.


Please access this pathway at NetSlim database.

If you use this pathway, please cite following paper:
Kandasamy, K., Mohan, S. S., Raju, R., Keerthikumar, S., Kumar, G. S. S., Venugopal, A. K., Telikicherla, D., Navarro, J. D., Mathivanan, S., Pecquet, C., Gollapudi, S. K., Tattikota, S. G., Mohan, S., Padhukasahasram, H., Subbannayya, Y., Goel, R., Jacob, H. K. C., Zhong, J., Sekhar, R., Nanjappa, V., Balakrishnan, L., Subbaiah, R., Ramachandra, Y. L., Rahiman, B. A., Prasad, T. S. K., Lin, J., Houtman, J. C. D., Desiderio, S., Renauld, J., Constantinescu, S. N., Ohara, O., Hirano, T., Kubo, M., Singh, S., Khatri, P., Draghici, S., Bader, G. D., Sander, C., Leonard, W. J. and Pandey, A. (2010). NetPath: A public resource of curated signal transduction pathways.  Genome Biology . 11:R3.

Diagram labels: LEGEND; Protein; mRNA; Enzyme complex; Protein-protein interaction; Leads to through unknown mechanism; Positive regulation of gene expression; Negative regulation of gene expression; Auto catalysis; Acetylation; Deacetylation; Phosphorylation; Dephosphorylation; Sumoylation; Desumoylation; Ubiquitination; Deubiquitination; Methylation; Demethylation; Palmitoylation; Proteolytic cleavage; Inhibition; Transport; Induced catalysis; Translocation; Plasma membrane; Cytoplasm; Extracellular; Endosome; Endoplasmic reticulum; Golgi apparatus; Mitochondrion; Nucleus; Regulation of gene expression
References:
- Kandasamy K et al. (2010) NetPath: a public resource of curated signal transduction pathways. Genome Biol. PMID 20067622